Membrane Lipid Metabolism in Nesterenkonia alba DSM 19423
Subsystem of EMBL GEMs Nesterenkonia alba DSM 19423, a genome-scale metabolic model of Nesterenkonia alba DSM 19423. It holds 41 reactions and 7 genes.
The model file names no subsystems; reactions are grouped by the subsystem or pathway that their identifiers have in BiGG, VMH, KEGG or MetaCyc, so a group may be only a fragment of its pathway.

reaction | equation | compartment | EC | gene rule | PMID
ACACT5r: Acetyl-CoA C-acyltransferase (decanoyl-CoA) (r) | 3-Oxododecanoyl-CoA + CoA → Acetyl-CoA + Decanoyl-CoA (n-C10:0CoA) | cytosol | 2.3.1.9 | WP_022872459.1 | -
ACACT1r: Acetyl-CoA C-acetyltransferase | 2 Acetyl-CoA ⇌ Acetoacetyl-CoA + CoA | cytosol | 2.3.1.9 | WP_022872459.1 | -
HACD1: 3-hydroxyacyl-CoA dehydrogenase (acetoacetyl-CoA) | Acetoacetyl-CoA + H+ + NADH ⇌ (S)-3-Hydroxybutanoyl-CoA + NAD+ | cytosol | 1.1.1.35 | WP_051130826.1 | -
ECOAH1: 3-hydroxyacyl-CoA dehydratase (3-hydroxybutanoyl-CoA) | (S)-3-Hydroxybutanoyl-CoA ⇌ Crotonoyl-CoA + H2O | cytosol | 4.2.1.55 | WP_022872102.1 | -
ACOAD1f: Acyl-CoA dehydrogenase (butanoyl-CoA) | Butanoyl-CoA + FAD ⇌ Crotonoyl-CoA + FADH2 | cytosol | 1.3.99.3 | WP_022872934.1 | -
KAT1: 3-ketoacyl-CoA thiolase | Acetoacetyl-CoA + CoA → 2 Acetyl-CoA | cytosol | 2.3.1.9 | WP_022872459.1 | -
ACACT2r: Acetyl-CoA C-acyltransferase (butanoyl-CoA) (r) | Acetyl-CoA + Butanoyl-CoA ⇌ 3-Oxohexanoyl-CoA + CoA | cytosol | 2.3.1.9 | WP_022872459.1 | -
HACD2: 3-hydroxyacyl-CoA dehydrogenase (3-oxohexanoyl-CoA) | 3-Oxohexanoyl-CoA + H+ + NADH ⇌ (S)-3-Hydroxyhexanoyl-CoA + NAD+ | cytosol | 1.1.1.35 | WP_051130826.1 | -
ECOAH2: 3-hydroxyacyl-CoA dehydratase (3-hydroxyhexanoyl-CoA) | (S)-3-Hydroxyhexanoyl-CoA ⇌ H2O + Trans-Hex-2-enoyl-CoA | cytosol | 4.2.1.74 | WP_022872102.1 | -
ACOAD2f: Acyl-CoA dehydrogenase (hexanoyl-CoA) | FAD + Hexanoyl-CoA (n-C6:0CoA) ⇌ FADH2 + Trans-Hex-2-enoyl-CoA | cytosol | 1.3.99.3 | WP_022872934.1 | -
ACACT3r: Acetyl-CoA C-acyltransferase (hexanoyl-CoA) (r) | Acetyl-CoA + Hexanoyl-CoA (n-C6:0CoA) ⇌ 3-Oxooctanoyl-CoA + CoA | cytosol | 2.3.1.9 | WP_022872459.1 | -
HACD3: 3-hydroxyacyl-CoA dehydrogenase (3-oxooctanoyl-CoA) | 3-Oxooctanoyl-CoA + H+ + NADH ⇌ (S)-3-Hydroxyoctanoyl-CoA + NAD+ | cytosol | 1.1.1.35 | WP_051130826.1 | -
ECOAH3: 3-hydroxyacyl-CoA dehydratase (3-hydroxyoctanoyl-CoA) | (S)-3-Hydroxyoctanoyl-CoA ⇌ H2O + Trans-Oct-2-enoyl-CoA | cytosol | 4.2.1.74 | WP_022872102.1 | -
ACOAD3f: Acyl-CoA dehydrogenase (octanoyl-CoA) | FAD + Octanoyl-CoA (n-C8:0CoA) ⇌ FADH2 + Trans-Oct-2-enoyl-CoA | cytosol | 1.3.99.3 | WP_022872934.1 | -
HACD3i: 3-hydroxyacyl-CoA dehydrogenase (3-oxooctanoyl-CoA) | (S)-3-Hydroxyoctanoyl-CoA + NAD+ → 3-Oxooctanoyl-CoA + H+ + NADH | cytosol | 1.1.1.35 | - | -
ACACT4r: Acetyl-CoA C-acyltransferase (octanoyl-CoA) (r) | Acetyl-CoA + Octanoyl-CoA (n-C8:0CoA) ⇌ 3-Oxodecanoyl-CoA + CoA | cytosol | 2.3.1.9 | WP_022872459.1 | -
HACD4: 3-hydroxyacyl-CoA dehydrogenase (3-oxodecanoyl-CoA) | 3-Oxodecanoyl-CoA + H+ + NADH ⇌ (S)-3-Hydroxydecanoyl-CoA + NAD+ | cytosol | 1.1.1.35 | WP_051130826.1 | -
ECOAH4: 3-hydroxyacyl-CoA dehydratase (3-hydroxydecanoyl-CoA) | (S)-3-Hydroxydecanoyl-CoA ⇌ Trans-Dec-2-enoyl-CoA + H2O | cytosol | 4.2.1.74 | WP_022872102.1 | -
ACOAD4f: Acyl-CoA dehydrogenase (decanoyl-CoA) | Decanoyl-CoA (n-C10:0CoA) + FAD ⇌ Trans-Dec-2-enoyl-CoA + FADH2 | cytosol | 1.3.99.3 | WP_022872934.1 | -
ACACT6r: Acetyl-CoA C-acyltransferase (dodecanoyl-CoA) (r) | Acetyl-CoA + Dodecanoyl-CoA (n-C12:0CoA) ⇌ 3-Oxotetradecanoyl-CoA + CoA | cytosol | 2.3.1.9 | WP_022872459.1 | -
HACD6: 3-hydroxyacyl-CoA dehydrogenase (3-oxotetradecanoyl-CoA) | 3-Oxotetradecanoyl-CoA + H+ + NADH ⇌ (S)-3-Hydroxytetradecanoyl-CoA + NAD+ | cytosol | 1.1.1.35 | WP_051130826.1 | -
ECOAH6: 3-hydroxyacyl-CoA dehydratase (3-hydroxytetradecanoyl-CoA) | (S)-3-Hydroxytetradecanoyl-CoA ⇌ H2O + Trans-Tetradec-2-enoyl-CoA | cytosol | 4.2.1.74 | WP_022872102.1 | -
ACOAD6f: Acyl-CoA dehydrogenase (tetradecanoyl-CoA) | FAD + Tetradecanoyl-CoA (n-C14:0CoA) ⇌ FADH2 + Trans-Tetradec-2-enoyl-CoA | cytosol | 1.3.99.3 | WP_022872934.1 | -
CTECOAI6: 3-cis-2-trans-enoyl-CoA isomerase | Tetradecenoyl-CoA (n-C14:1CoA) ⇌ Trans-Tetradec-2-enoyl-CoA | cytosol | 5.3.3.8 | - | -
HACD6i: 3-hydroxyacyl-CoA dehydrogenase (3-oxotetradecanoyl-CoA) | (S)-3-Hydroxytetradecanoyl-CoA + NAD+ → 3-Oxotetradecanoyl-CoA + H+ + NADH | cytosol | 1.1.1.35 | - | -
ACACT7r: Acetyl-CoA C-acyltransferase (tetradecanoyl-CoA) (r) | Acetyl-CoA + Tetradecanoyl-CoA (n-C14:0CoA) ⇌ 3-Oxohexadecanoyl-CoA + CoA | cytosol | 2.3.1.9 | WP_022872459.1 | -
HACD7: 3-hydroxyacyl-CoA dehydrogenase (3-oxohexadecanoyl-CoA) | 3-Oxohexadecanoyl-CoA + H+ + NADH ⇌ (S)-3-Hydroxyhexadecanoyl-CoA + NAD+ | cytosol | 1.1.1.35 | WP_051130826.1 | -
ECOAH7: 3-hydroxyacyl-CoA dehydratase (3-hydroxyhexadecanoyl-CoA) | (S)-3-Hydroxyhexadecanoyl-CoA ⇌ H2O + Trans-Hexadec-2-enoyl-CoA | cytosol | 4.2.1.74 | WP_022872102.1 | -
ACOAD7f: Acyl-CoA dehydrogenase (hexadecanoyl-CoA) | FAD + Palmitoyl-CoA (n-C16:0CoA) ⇌ FADH2 + Trans-Hexadec-2-enoyl-CoA | cytosol | 1.3.99.3 | WP_022872934.1 | -
ACACT8r: Acetyl-CoA acyltransferase (hexadecanoyl-CoA), (r) | 3-Oxooctadecanoyl-CoA + CoA ⇌ Acetyl-CoA + Palmitoyl-CoA (n-C16:0CoA) | cytosol | - | WP_022872459.1 | -
ACCOAC: Acetyl-CoA carboxylase | Acetyl-CoA + ATP + Bicarbonate → ADP + H+ + Malonyl-CoA + Phosphate | cytosol | 6.4.1.2 | - | -
MCOATA: Malonyl-CoA-ACP transacylase | Acyl carrier protein + Malonyl-CoA ⇌ CoA + Malonyl-[acyl-carrier protein] | cytosol | 2.3.1.86 | WP_022872279.1 | -
KAS14: Beta-ketoacyl-ACP synthase | Acetyl-ACP + H+ + Malonyl-[acyl-carrier protein] → Acyl carrier protein + Acetoacetyl-ACP + CO2 | cytosol | 2.3.1.86 | WP_022872276.1 | -
KAS16: 3-hydroxy-myristoyl-ACP synthesis | Dodecanoyl-ACP (n-C12:0ACP) + 2 H+ + Malonyl-[acyl-carrier protein] + NADPH → (R)-3-Hydroxytetradecanoyl-[acyl-carrier protein] + Acyl carrier protein + CO2 + NADP+ | cytosol | - | WP_022872276.1 and WP_022872460.1 | -
MACPD: Malonyl-ACP decarboxylase | H+ + Malonyl-[acyl-carrier protein] → Acetyl-ACP + CO2 | cytosol | 4.1.1.87 | WP_022872276.1 | -
ACOAD5f: Acyl-CoA dehydrogenase (dodecanoyl-CoA) | Dodecanoyl-CoA (n-C12:0CoA) + FAD → Trans-Dodec-2-enoyl-CoA + FADH2 | cytosol | 1.3.99.3 | WP_022872934.1 | -
ECOAH5: 3-hydroxyacyl-CoA dehydratase (3-hydroxydodecanoyl-CoA) | (S)-3-Hydroxydodecanoyl-CoA ⇌ Trans-Dodec-2-enoyl-CoA + H2O | cytosol | 4.2.1.74 | WP_022872102.1 | -
ACOAD8f: Acyl-CoA dehydrogenase (octadecanoyl-CoA) | FAD + Stearoyl-CoA (n-C18:0CoA) ⇌ FADH2 + Trans-Octadec-2-enoyl-CoA | cytosol | - | WP_022872934.1 | -
ECOAH8: 3-hydroxyacyl-CoA dehydratase (3-hydroxyoctadecanoyl-CoA) | (S)-3-Hydroxyoctadecanoyl-CoA ⇌ H2O + Trans-Octadec-2-enoyl-CoA | cytosol | 4.2.1.134 | - | -
HACD5: 3-hydroxyacyl-CoA dehydrogenase (3-oxododecanoyl-CoA) | 3-Oxododecanoyl-CoA + H+ + NADH ⇌ (S)-3-Hydroxydodecanoyl-CoA + NAD+ | cytosol | 1.1.1.35 | WP_051130826.1 | -
HACD8: 3-hydroxyacyl-CoA dehydrogenase (3-oxooctadecanoyl-CoA), peroxisomal | 3-Oxooctadecanoyl-CoA + H+ + NADH ⇌ (S)-3-Hydroxyoctadecanoyl-CoA + NAD+ | cytosol | 1.1.1.35 | WP_051130826.1 | -

Genes: WP_022872459.1, WP_022872934.1, WP_022872102.1, WP_051130826.1, WP_022872276.1, WP_022872460.1, WP_022872279.1